Phytohormone action > brassinosteroid > perception and signal transduction > receptor complex > co-receptor protein kinase (BAK/SERK)
Spirodela polyrhiza, MapMan bin assignment (PLAZA 5.0)

Identifier: 11.3.2.1.2
Parent bin: Phytohormone action > brassinosteroid > perception and signal transduction > receptor complex

Genes assigned to this bin (1):
- Spipo15G0004800
